IMP biosynthesis via salvage pathway in Tropheryma whipplei str. Twist

Class: Purine metabolism. Proteins placed by automatic annotation (unreviewed entries).

Sub-pathway: IMP from hypoxanthine
Step 1 of 1: hypoxanthine phosphoribosyltransferase (EC 2.4.2.8). Genes: hpt (TWT_589, Q83FV6)
  GMP + diphosphate = guanine + 5-phospho-alpha-D-ribose 1-diphosphate [RHEA:25424]
  IMP + diphosphate = hypoxanthine + 5-phospho-alpha-D-ribose 1-diphosphate [RHEA:17973]
